Lactobacillus otakiensis DSM 19908 = JCM 15040 (Tjmoutinho/Lactobacillus): Retinol metabolism
Organism: Lentilactobacillus otakiensis DSM 19908 = JCM 15040
4 reactions and 12 genes.
The model file names no subsystems; reactions are grouped by the subsystem or pathway that their identifiers have in BiGG, VMH, KEGG or MetaCyc, so a group may be only a fragment of its pathway.

1. Palmitoyl-CoA:retinol O-acyltransferase, EC 2.3.1.76
   Palmitoyl-CoA + Retinol ⇌ CoA + Retinol palmitate  (cytosol)
   Genes: 1423780_._3_._peg_._244 or 1423780_._3_._peg_._245

2. Acyl-CoA:retinol O-acyltransferase, EC 2.3.1.76
   Retinol + Acyl-CoA ⇌ CoA + H+ + Retinyl ester  (cytosol)
   Genes: 1423780_._3_._peg_._244 or 1423780_._3_._peg_._245

3. Retinol:NAD+ oxidoreductase, EC 1.1.1.1, 1.1.1.105
   NAD + Retinol ⇌ NADH + H+ + Retinal  (cytosol)
   Genes: 1423780_._3_._peg_._1165 or 1423780_._3_._peg_._1635 or 1423780_._3_._peg_._1636 or 1423780_._3_._peg_._1637 or 1423780_._3_._peg_._1638 or 1423780_._3_._peg_._218 or 1423780_._3_._peg_._219 or 1423780_._3_._peg_._400 or 1423780_._3_._peg_._401 or 1423780_._3_._peg_._929

4. Palmitoyl-CoA:retinol O-acyltransferase, EC 2.3.1.76
   Palmitoyl-CoA + 11-cis-Retinol ⇌ CoA + 11-cis-Retinyl palmitate  (cytosol)
   Genes: 1423780_._3_._peg_._244 or 1423780_._3_._peg_._245

Genes: 1423780_._3_._peg_._244, 1423780_._3_._peg_._245, 1423780_._3_._peg_._1165, 1423780_._3_._peg_._1635, 1423780_._3_._peg_._1636, 1423780_._3_._peg_._1637, 1423780_._3_._peg_._1638, 1423780_._3_._peg_._218, 1423780_._3_._peg_._219, 1423780_._3_._peg_._400, 1423780_._3_._peg_._401, 1423780_._3_._peg_._929